Amino acid metabolism > amino acid degradation > proline
Spirodela polyrhiza, MapMan bin assignment (MapMan store resource 545)

Identifier: 4.6.3
Parent bin: Amino acid metabolism > amino acid degradation
Child terms with annotated genes: Amino acid metabolism > amino acid degradation > proline > proline dehydrogenase (1); Amino acid metabolism > amino acid degradation > proline > delta-1-pyrroline-5-carboxylate dehydrogenase (1)

Amino acid metabolism > amino acid degradation > proline > proline dehydrogenase (1):
spipo0g0158700

Amino acid metabolism > amino acid degradation > proline > delta-1-pyrroline-5-carboxylate dehydrogenase (1):
- spipo21g0019900
